# adiponectin signaling pathway

Organism: Canis lupus familiaris
Source: Rat Genome Database Pathway Ontology annotations
Evidence codes: ISO sequence orthology

Adiponectin signaling, by a hormone secreted by the adipose tissue, impacts on metabolic pathways such as glucose and lipid metabolism, possibly via activation of the AMPK pathway. Its deregulation has been linked to obesity, cardiovascular diseases, diabetes and metabolic syndrome.

Genes annotated directly (3):
- ADIPOR1 (adiponectin receptor 1): ISO PMID:16823476
- ADIPOR2 (adiponectin receptor 2): ISO PMID:16823476; ISO PMID:18755807; ISO PMID:24797033
- ADIPOQ (adiponectin, C1Q and collagen domain containing): ISO PMID:16823476

Identifier: PW:0000563
Parent terms: is a peptide and protein hormone signaling pathway
